Protoporphyrin-IX biosynthesis in Cyclobacterium amurskyense

Class: Porphyrin-containing compound metabolism. Proteins placed by automatic annotation (unreviewed entries).

Sub-pathway: 5-aminolevulinate from L-glutamyl-tRNA(Glu)
Step 1 of 2: glutamyl-tRNA reductase (EC 1.2.1.70). Genes: hemA (CA2015_2463, A0A0H4PFM7)
  (S)-4-amino-5-oxopentanoate + tRNA(Glu) + NADP(+) = L-glutamyl-tRNA(Glu) + NADPH + H(+) [RHEA:12344]
Step 2 of 2: glutamate-1-semialdehyde 2,1-aminomutase (EC 5.4.3.8). Genes: hemL (CA2015_0914, A0A0H4PQ28)
  (S)-4-amino-5-oxopentanoate = 5-aminolevulinate [RHEA:14265]

Sub-pathway: coproporphyrinogen-III from 5-aminolevulinate
Step 1 of 4: porphobilinogen synthase (EC 4.2.1.24). Genes: CA2015_2590 (A0A0H4PC51)
  2 5-aminolevulinate = porphobilinogen + 2 H2O + H(+) [RHEA:24064]
Step 4 of 4: uroporphyrinogen decarboxylase (EC 4.1.1.37). Genes: hemE (CA2015_0664, A0A0H4PPF8)
  uroporphyrinogen III + 4 H(+) = coproporphyrinogen III + 4 CO2 [RHEA:19865]

Sub-pathway: protoporphyrinogen-IX from coproporphyrinogen-III (AdoMet route)
Step 1 of 1: coproporphyrinogen dehydrogenase (EC 1.3.98.3). Genes: CA2015_2479 (A0A0H4PBS0)
  coproporphyrinogen III + 2 S-adenosyl-L-methionine = protoporphyrinogen IX + 2 5'-deoxyadenosine + 2 L-methionine + 2 CO2 [RHEA:15425]

Sub-pathway: protoporphyrin-IX from protoporphyrinogen-IX
Step 1 of 1. Genes: CA2015_0003 (A0A0H4P538)
  protoporphyrinogen IX + 3 A = protoporphyrin IX + 3 AH2 [RHEA:62000]
